Gibberellin biosynthesis I (non C-3, non C-13 hydroxylation)

Organism: Capsicum annuum
Source: Plant Reactome R-CAN-1119625; GO: gibberellin biosynthetic process (GO:0009686)

Inferred computationally, by protein orthology, from the curated rice pathway; names of forms and residue numbers follow that pathway's proteins.

Part of: Hormone signaling, transport, and metabolism

Steps in order:

(1) GA12+O2+alpha-ketoglutarate->GA15+CO2+succinate
GA12 + O2 + 2OG => GA15 + CO2 + SUCCA
Location: cytosol
Where:
  GA12 = gibberellin A12
  2OG = 2-oxoglutarate(2-)
  GA15 = gibberellin A15 (diacid form)
  SUCCA = succinate(2-)
Followed by: step 2

(2) GA15+alpha-ketoglutarate+O2->GA24+succinate+CO2+H2O
GA15 + 2OG + O2 => GA24 + SUCCA + CO2 + H2O
Location: cytosol
Catalyst: Homologues of gibberellin 2-beta-dioxygenase 7 (LOC_OS07G01340.1), 2-oxoglutarate-dependent dioxygenase activity (EC 1.14.11)
Where:
  GA24 = gibberellin A24
  Homologues of gibberellin 2-beta-dioxygenase 7 (LOC_OS07G01340.1) = any of LOC107859548, T459_25052
Followed by: step 4, step 3

(3) GA24+O2+alpha-ketoglutarate->GA9+CO2+succinate
GA24 + O2 + 2OG => GA9 + CO2 + SUCCA
Location: cytosol
Where:
  GA9 = gibberellin A9

(4) GA24+O2+alpha-ketoglutarate->GA25+CO2+succinate
GA24 + O2 + 2OG => GA25 + CO2 + SUCCA
Location: cytosol
Where:
  GA25 = gibberellin A25

Genes (2): LOC107859548, T459_25052